Oxidative phosphorylation - Cytobacillus spongiae
KEGG pathway cspg00190
Organism: Cytobacillus spongiae (Prokaryotes > Bacteria > Bacilli > Cytobacillus)
The steps and any description are KEGG's general ones. This genome's genes are matched to them by orthology.
Class: Metabolism > Energy metabolism

[Reactions]
  Succinate + Quinone => Fumarate + Hydroquinone. Quinone + Succinate <=> Hydroquinone + Fumarate (R02164, EC 1.3.5.1). Catalysed by succinate dehydrogenase flavoprotein subunit: sdhA (LS684_15750); succinate dehydrogenase iron-sulfur subunit: sdhB (LS684_15745); succinate dehydrogenase cytochrome b subunit: LS684_15755.
  Ubiquinone + NADH + H+ => Ubiquinol + NAD+. Ubiquinone + NADH + H+ + 4 H+ <=> Ubiquinol + NAD+ + 4 H+ (R11945, EC 7.1.1.2). Catalysed by NADH-quinone oxidoreductase subunit A: LS684_19245; NADH-quinone oxidoreductase subunit B: LS684_19240; NADH-quinone oxidoreductase subunit C: LS684_19235; NADH-quinone oxidoreductase subunit D: LS684_19230; NADH-quinone oxidoreductase subunit H: nuoH (LS684_19225); NADH-quinone oxidoreductase subunit I: nuoI (LS684_19220); NADH-quinone oxidoreductase subunit J: LS684_19215; NADH-quinone oxidoreductase subunit K: nuoK (LS684_19210); NADH-quinone oxidoreductase subunit L: nuoL (LS684_19205); NADH-quinone oxidoreductase subunit M: LS684_19200; NADH-quinone oxidoreductase subunit N: nuoN (LS684_19195).

[Other genes on the map]
  LS684_17450: NAD(P)/FAD-dependent oxidoreductase [K03885; EC 1.6.5.9]
  LS684_13250: ubiquinol-cytochrome c reductase iron-sulfur subunit [K03886; EC 7.1.1.8]
  LS684_13245: cytochrome b6 [K03887; EC 7.1.1.8]
  LS684_13240: c-type cytochrome [K03888; EC 7.1.1.8]
  cyoE (LS684_01230): heme o synthase [K02257; EC 2.5.1.141]
  cyoE (LS684_07490): heme o synthase [K02257; EC 2.5.1.141]
  ctaF (LS684_07510): cytochrome c oxidase subunit IVB [K02277; EC 7.1.1.9]
  LS684_07505: cytochrome (ubi)quinol oxidase subunit III [K02276; EC 7.1.1.9]
  ctaD (LS684_07500): cytochrome c oxidase subunit I [K02274; EC 7.1.1.9]
  LS684_12970: b(o/a)3-type cytochrome-c oxidase subunit 1 [K02274; EC 7.1.1.9]
  coxB (LS684_07495): cytochrome c oxidase subunit II [K02275; EC 7.1.1.9]
  LS684_12965: cytochrome c oxidase subunit II [K02275; EC 7.1.1.9]
  LS684_07485: heme A synthase [K02259; EC 1.17.99.9]
  qoxD (LS684_02850): cytochrome aa3 quinol oxidase subunit IV [K02829; EC 7.1.1.5]
  qoxC (LS684_02855): cytochrome aa3 quinol oxidase subunit III [K02828; EC 7.1.1.5]
  qoxB (LS684_02860): cytochrome aa3 quinol oxidase subunit I [K02827; EC 7.1.1.5]
  qoxA (LS684_02865): cytochrome aa3 quinol oxidase subunit II [K02826; EC 7.1.1.5]
  LS684_03850: cytochrome ubiquinol oxidase subunit I [K00425; EC 7.1.1.7]
  LS684_16855: cytochrome ubiquinol oxidase subunit I [K00425; EC 7.1.1.7]
  cydB (LS684_03855): cytochrome d ubiquinol oxidase subunit II [K00426; EC 7.1.1.7]
  LS684_16860: cytochrome d ubiquinol oxidase subunit II [K00426; EC 7.1.1.7]
  atpA (LS684_19265): F0F1 ATP synthase subunit alpha [K02111; EC 7.1.2.2, 7.2.2.1]
  atpD (LS684_19255): F0F1 ATP synthase subunit beta [K02112; EC 7.1.2.2, 7.2.2.1]
  LS684_19260: F0F1 ATP synthase subunit gamma [K02115]
  LS684_19270: F0F1 ATP synthase subunit delta [K02113]
  LS684_19250: F0F1 ATP synthase subunit epsilon [K02114]
  atpB (LS684_19285): F0F1 ATP synthase subunit A [K02108]
  LS684_19275: F0F1 ATP synthase subunit B [K02109]
  atpE (LS684_19280): F0F1 ATP synthase subunit C [K02110]
  LS684_11635: manganese-dependent inorganic pyrophosphatase [K15986; EC 3.6.1.1]
  ppaX (LS684_18380): pyrophosphatase PpaX [K06019; EC 3.6.1.1]
  LS684_07170: RNA degradosome polyphosphate kinase [K00937; EC 2.7.4.1]

[Compounds on the reference map, across all species]
H2O; ATP; NAD+; NADH; Oxygen; ADP; Orthophosphate; Diphosphate; Succinate; H+; Fumarate; Triphosphate

[Modules complete in this genome]
  Cytochrome bc1 complex respiratory unit (M00151)
  Cytochrome c oxidase, prokaryotes (M00155)
  Cytochrome aa3-600 menaquinol oxidase (M00416)
  F-type ATPase, prokaryotes and chloroplasts (M00157)
